Pentose and glucuronate interconversion in Gimesia algae

Class: Carbohydrate metabolism. Proteins placed by automatic annotation (unreviewed entries).

Member: mannonate dehydratase (EC 4.2.1.8). Genes: uxuA (Pan161_49590, A0A517VJZ6)
  D-mannonate = 2-dehydro-3-deoxy-D-gluconate + H2O [RHEA:20097]
Other members. Genes: uxaC (Pan161_23200, A0A517VCD8)
